Target: Zswim4
Organism: Mus musculus (translated from human by orthology)
Identifier: Q8C7B8
Protein name: Zinc finger SWIM domain-containing protein 4

Regulation collected from pathway and interaction resources:
1. Ar (Androgen receptor) regulates transcription of Zswim4 [HTRIdb; PMID 20610535]